Ribosome 50S subunit in Sulfuricella denitrificans skB26

Genome GCF_000297055.2 (Betaproteobacteria); 32 of 33 orthologous groups present.

- RplA, Ribosomal protein L1 (COG0081): SCD_RS03055 (WP_009206595.1, 231 aa)
- RplB, Ribosomal protein L2 (COG0090): SCD_RS03120 (WP_009206582.1, 277 aa)
- RplC, Ribosomal protein L3 (COG0087): SCD_RS03105 (WP_009207817.1, 214 aa)
- RplD, Ribosomal protein L4 (COG0088): SCD_RS03110 (WP_009206584.1, 206 aa)
- RplE, Ribosomal protein L5 (COG0094): SCD_RS03165 (WP_009206573.1, 179 aa)
- RplF, Ribosomal protein L6P/L9E (COG0097): SCD_RS03180 (WP_009206570.1, 177 aa)
- RplJ, Ribosomal protein L10 (COG0244): SCD_RS03060 (WP_009206594.1, 174 aa)
- RplK, Ribosomal protein L11 (COG0080): SCD_RS03050 (WP_009206596.1, 143 aa)
- RplL, Ribosomal protein L7/L12 (COG0222): SCD_RS03065 (WP_009206593.1, 124 aa)
- RplM, Ribosomal protein L13 (COG0102): SCD_RS12470 (WP_009207717.1, 142 aa)
- RplN, Ribosomal protein L14 (COG0093): SCD_RS03155 (WP_009206575.1, 122 aa)
- RplO, Ribosomal protein L15 (COG0200): SCD_RS03200 (WP_009206566.1, 146 aa)
- RplP, Ribosomal protein L16/L10AE (COG0197): SCD_RS03140 (WP_009206578.1, 138 aa)
- RplQ, Ribosomal protein L17 (COG0203): SCD_RS03235 (WP_009206559.1, 128 aa)
- RplR, Ribosomal protein L18 (COG0256): SCD_RS03185 (WP_009206569.1, 117 aa)
- RplS, Ribosomal protein L19 (COG0335): SCD_RS12150 (WP_009205460.1, 127 aa)
- RplT, Ribosomal protein L20 (COG0292): SCD_RS05505 (WP_009206104.1, 119 aa)
- RplU, Ribosomal protein L21 (COG0261): SCD_RS10420 (WP_009205112.1, 104 aa)
- RplV, Ribosomal protein L22 (COG0091): SCD_RS03130 (WP_041673647.1, 109 aa)
- RplW, Ribosomal protein L23 (COG0089): SCD_RS03115 (WP_009206583.1, 103 aa)
- RplX, Ribosomal protein L24 (COG0198): SCD_RS03160 (WP_009206574.1, 105 aa)
- RplY, Ribosomal protein L25 (general stress protein Ctc) (COG1825): SCD_RS12960 (WP_009207620.1, 208 aa)
- RpmA, Ribosomal protein L27 (COG0211): SCD_RS10425 (WP_009205113.1, 85 aa)
- RpmB, Ribosomal protein L28 (COG0227): SCD_RS03730 (WP_009206461.1, 78 aa)
- RpmC, Ribosomal protein L29 (COG0255): SCD_RS03145 (WP_009206577.1, 64 aa)
- RpmD, Ribosomal protein L30/L7E (COG1841): SCD_RS03195 (WP_009206567.1, 64 aa)
- RpmE, Ribosomal protein L31 (COG0254): SCD_RS03645 (WP_009206478.1, 67 aa)
- RpmF, Ribosomal protein L32 (COG0333): SCD_RS07610 (WP_009205684.1, 59 aa)
- RpmG, Ribosomal protein L33 (COG0267): SCD_RS03735 (WP_009206460.1, 55 aa)
- RpmH, Ribosomal protein L34 (COG0230): SCD_RS16255 (WP_084607559.1, 44 aa)
- RpmI, Ribosomal protein L35 (COG0291): SCD_RS05500 (WP_009206105.1, 65 aa)
- RpmJ, Ribosomal protein L36 (COG0257): SCD_RS16040 (WP_084607421.1, 37 aa)
Not found in this genome: RplI (COG0359)
